Dimethylallyl diphosphate biosynthesis in Jeotgalibacillus soli

Class: Isoprenoid biosynthesis. Proteins placed by automatic annotation (unreviewed entries).

Sub-pathway: dimethylallyl diphosphate from (2E)-4-hydroxy-3-methylbutenyl diphosphate
Step 1 of 1: 4-hydroxy-3-methylbut-2-enyl diphosphate reductase (EC 1.17.7.4). Genes: ispH (KP78_33920, A0A0C2VKA8)
  isopentenyl diphosphate + 2 oxidized [2Fe-2S]-[ferredoxin] + H2O = (2E)-4-hydroxy-3-methylbut-2-enyl diphosphate + 2 reduced [2Fe-2S]-[ferredoxin] + 2 H(+) [RHEA:24488]
  dimethylallyl diphosphate + 2 oxidized [2Fe-2S]-[ferredoxin] + H2O = (2E)-4-hydroxy-3-methylbut-2-enyl diphosphate + 2 reduced [2Fe-2S]-[ferredoxin] + 2 H(+) [RHEA:24825]
